# 1,6-Anhydro-N-acetylmuramic Acid Recycling (SMP0501410)

Organism: Escherichia coli O157:H7 str. Sakai
Category: Metabolite Pathway / Metabolic
Propagated by homology from SMP0002076

## Summary
Most bacteria, including Escherichia coli, are composed of murein which protects and stabilizes the cell wall. Over half of the murein is broken down by Escherichia coli and recycled for the next generation. The main muropeptide is GlcNAc-anhydro-N-acetylmuramic acid (anhMurNAc)-l-Ala-γ-d-Glu-meso-Dap-d-Ala which enters the cytoplasm by AmpG protein. The peptide is then released from the muropeptide. 1,6-Anhydro-N-acetylmuramic acid (anhMurNAc) is recycled by its conversion to N-acetylglucosamine-phosphate (GlcNAc-P). The sugar is phosphorylated by anhydro-N-acetylmuramic acid kinase (AnmK) to produce MurNAc-P. Etherase cleaves MurNAc-P to produce N-acetyl-D-glucosamine 6-phosphate. The product can undergo further degradation or be recycled into peptidoglycan monomers. The pathway's final product is a peptidoglycan biosynthesis precursor, UDP-N-acetyl-α-D-muramate. The enzyme muropeptide ligase (mpl), attaches the recovered Ala-Glu-DAP tripeptide to the precursor UDP-N-acetyl-α-D-muramate to return to the peptide to the peptidoglycan biosynthetic pathway to synthesize the cell wall.

## Reactions among these elements
1. 1,6-anhydro-N-acetyl-β-muramate + Adenosine triphosphate + Water => N-Acetylmuramate 6-phosphate + Adenosine diphosphate + Hydrogen Ion; catalyst: Anhydro-N-acetylmuramic acid kinase
2. N-Acetylmuramate 6-phosphate + Water <=> N-Acetyl-D-Glucosamine 6-Phosphate + D-Lactic acid; catalyst: N-acetylmuramic acid 6-phosphate etherase
3. N-Acetyl-D-Glucosamine 6-Phosphate + Water => D-glucosamine 6-phosphate + Acetic acid; catalyst: N-acetylglucosamine-6-phosphate deacetylase
4. D-glucosamine 6-phosphate <=> Glucosamine-1P; catalyst: phosphoglucosamine mutase

## Proteins
Bifunctional protein glmU; Beta-hexosaminidase; N-acetylmuramoyl-L-alanine amidase AmiD; Anhydro-N-acetylmuramic acid kinase; N-acetylmuramic acid 6-phosphate etherase; N-acetylglucosamine-6-phosphate deacetylase; Phosphoglucosamine mutase; Protein AmpG; 1,6-anhydro-N-acetylmuramyl-L-alanine amidase AmpD

## Genes in the diagram
glmU

## Compounds and other labels in the diagram
1,6-anhydro-N-acetyl-β-muramate; Acetic acid; Acetyl-CoA; D-glucosamine 6-phosphate; D-Lactic acid; diphosphate; GlcNAc-1,6-anhMurNAc-L-Ala-?-D-Glu-DAP-D-Ala; Glucosamine-1P; L-Ala-γ-D-Glu-DAP-D-Ala; Lipopolysaccharide; N-Acetyl-D-glucosamine; N-Acetyl-D-Glucosamine 6-Phosphate; N-Acetyl-glucosamine 1-phosphate; N-acetyl-β-D-glucosamine(anhydrous)-N-acetylmuramate; N-Acetylmuramate 6-phosphate; Uridine diphosphate-N-acetylglucosamine; Uridine triphosphate

## References
PMID 8905232, PMID 9278503, PMID 16738553, PMID 20036252, PMID 2691840, PMID 2607970, PMID 9097039, PMID 9205837, PMID 9143339, PMID 16630633, PMID 2668691, PMID 8244950, PMID 8407787, PMID 8083170, PMID 6395859